A KEGG organism pathway
Organism: Pseudomonas triclosanedens (Prokaryotes > Bacteria > other Gammaproteobacteria > Pseudomonas)
Projected from a reference pathway through KEGG orthologs, so not all of it need apply to this organism.
Only part of this genome's gene assignments is listed here.

[Reactions]
  Toluene => o-Cresol. Toluene + Oxygen + NADH + H+ <=> o-Cresol + NAD+ + H2O (R03560, EC 1.14.13.243). Catalysed by phenol/toluene 2-monooxygenase (NADH) P3/A3: OU419_14785; phenol/toluene 2-monooxygenase (NADH) P1/A1: OU419_14795; phenol/toluene 2-monooxygenase (NADH) P2/A2: OU419_14790; phenol/toluene 2-monooxygenase (NADH) P4/A4: OU419_14780; phenol/toluene 2-monooxygenase (NADH) P5/A5: OU419_14775; phenol/toluene 2-monooxygenase (NADH) P0/A0: OU419_14800.
  o-Cresol => 2,3-Dihydroxytoluene. o-Cresol + Oxygen + NADH + H+ <=> 2,3-Dihydroxytoluene + NAD+ + H2O (R03608, EC 1.14.13.243). Catalysed by phenol/toluene 2-monooxygenase (NADH) P3/A3: OU419_14785; phenol/toluene 2-monooxygenase (NADH) P1/A1: OU419_14795; phenol/toluene 2-monooxygenase (NADH) P2/A2: OU419_14790; phenol/toluene 2-monooxygenase (NADH) P4/A4: OU419_14780; phenol/toluene 2-monooxygenase (NADH) P5/A5: OU419_14775; phenol/toluene 2-monooxygenase (NADH) P0/A0: OU419_14800.
  4-Cresol => 4-Hydroxybenzaldehyde. 4-Cresol + 4 Oxidized azurin + H2O <=> 4-Hydroxybenzaldehyde + 4 Reduced azurin + 4 H+ (R02675, EC 1.17.9.1). Catalysed by 4-cresol dehydrogenase (hydroxylating) flavoprotein subunit: OU419_17560.
  4-Hydroxybenzaldehyde => 4-Hydroxybenzoate. 4-Hydroxybenzaldehyde + NADP+ + H2O <=> 4-Hydroxybenzoate + NADPH + H+ (R01294, EC 1.2.1.96). Catalysed by 4-hydroxybenzaldehyde dehydrogenase (NADP+): OU419_17545.
  4-Methylcatechol => 3-Methyl-cis,cis-hexadienedioate. 4-Methylcatechol + Oxygen <=> 3-Methyl-cis,cis-hexadienedioate (R05299, EC 1.13.11.1). Catalysed by catechol 1,2-dioxygenase: catA (OU419_12635), catA (OU419_13475), catA (OU419_14810).
  3-Methyl-cis,cis-hexadienedioate => 4-Methylmuconolactone. 4-Methylmuconolactone <=> 3-Methyl-cis,cis-hexadienedioate (R05300, EC 5.5.1.1). Catalysed by muconate cycloisomerase: OU419_12625.
  3-Methyl-cis,cis-hexadienedioate <=> 3-Methylmuconolactone (R09229, EC 5.5.1.1). Catalysed by muconate cycloisomerase: OU419_12625.
  2,4-Dimethylphenol => 4-Hydroxy-3-methylbenzaldehyde. 2,4-Dimethylphenol + 4 Oxidized azurin + H2O <=> 4-Hydroxy-3-methylbenzaldehyde + 4 Reduced azurin + 4 H+ (R11194, EC 1.17.9.1). Catalysed by 4-cresol dehydrogenase (hydroxylating) flavoprotein subunit: OU419_17560.
  4-Hydroxy-3-methylbenzaldehyde => 4-Hydroxy-3-methylbenzoate. 4-Hydroxy-3-methylbenzaldehyde + NADP+ + H2O <=> 4-Hydroxy-3-methylbenzoate + NADPH + H+ (R11195, EC 1.2.1.96). Catalysed by 4-hydroxybenzaldehyde dehydrogenase (NADP+): OU419_17545.

The pathway described above: Toluene degradation - Pseudomonas triclosanedens
KEGG pathway ptrl00623
Class: Metabolism > Xenobiotics biodegradation and metabolism
